One subsystem of 1217713.3 (emmamglass/ProbioticsAndWomensHealth), a genome-scale metabolic model of Acinetobacter proteolyticus: 10 reactions and 12 genes.
The model file names no subsystems; reactions are grouped by the subsystem or pathway that their identifiers have in BiGG, VMH, KEGG or MetaCyc, so a group may be only a fragment of its pathway.
Gene identifiers with a prefix, such as srj:SRO_4452, appear to be sequence matches in KEGG and can belong to other species.

reaction | equation | compartment | EC | gene rule | PMID
L-glutamate:coenzyme F420-0 ligase (GDP-forming) | 10-[(2S,3S,4R)-5-{[(1S)-1-carboxylatoethyl phosphonato]oxy}-2,3,4-trihydroxypentyl]-8-hydroxy- 2,4-dioxo-2H,3H,4H,10H-pyrimido[4,5-b]quinolin-3-ide + L-Glutamate + GTP => Coenzyme F420-1 + Phosphate + GDP + H+ | cytosol | 6.3.2.31 | srj:SRO_4452 | -
L-glutamate:coenzyme F420-1 ligase (GDP-forming) | L-Glutamate + GTP + Coenzyme F420-1 => GDP + Coenzyme F420 + Phosphate + H+ | cytosol | 6.3.2.34 | srj:SRO_4452 | -
RXN-2962 | S-(Hydroxymethyl)glutathione + NAD <=> S-Formylglutathione + NADH + H+ | cytosol | 1.-.-.-, 1.1.1.284 | ads:FPL17_04755 | -
S-FORMYLGLUTATHIONE-HYDROLASE-RXN | H2O + S-Formylglutathione <=> GSH + Formate + H+ | cytosol | 3.1.2.12 | ads:FPL17_10875 | -
Formate dehydrogenase (NADP+) | NADP + Formate => NADPH + CO2 | cytosol | 1.17.1.10, 1.2.1.43 | gsu:GSU0509 or daf:Desaf_1699 | -
rxn07849 | Formylmethanofuran + H2O <=> Methanofuran + Formate | cytosol | 1.2.99.5 | has:Halsa_2209 | -
Methylamine:L-glutamate N-methyltransferase | Methanamine + L-Glutamate <=> N-Methyl-L-glutamate + NH3 | cytosol | 2.1.1.21 | thap:FNC98_11570 | -
5,10-methylenetetrahydromethanopterin:glycine hydroxymethyltransferase | H4MPT + L-Serine <=> 5,10-Methylenetetrahydromethanopterin + H2O + Glycine | cytosol | 2.1.2.-, 2.1.2.1 | aji:C0Z10_10315 or rgl:CS053_14505 or ads:FPL17_03375 | -
Fructose-Bisphosphate Aldolase, Putative | Glycerone-phosphate + Glyceraldehyde3-phosphate <=> D-fructose-1,6-bisphosphate | cytosol | 4.1.2.13 | ahl:AHTJS_08770 | -
Fructose-1,6-Bisphosphatase, Putative / D-Fructose-1,6-Bisphosphate 1-Phosphohydrolase, Putative / Fbpase, Putative | D-fructose-1,6-bisphosphate + H2O <=> Phosphate + D-fructose-6-phosphate | cytosol | 3.1.3.11 | ads:FPL17_08330 | -

Subsystem: Methane metabolism